Heme O biosynthesis in Cohaesibacter celericrescens

Class: Porphyrin-containing compound metabolism. Proteins placed by automatic annotation (unreviewed entries).

Sub-pathway: heme O from protoheme
Step 1 of 1: heme o synthase (EC 2.5.1.141). Genes: ctaB (C0081_21910, A0A2N5XKC0)
  heme b + (2E,6E)-farnesyl diphosphate + H2O = Fe(II)-heme o + diphosphate [RHEA:28070]
